MapMan bin: RNA processing > RNA surveillance > mRNA deadenylation-dependent decay > mRNA deadenylation > CCR4-NOT complex > component NOT4
Species: Trochodendron aralioides
Database: MapMan bin assignment (PLAZA 5.0)
Identifier: 16.4.2.1.2.6
Parent bin: RNA processing > RNA surveillance > mRNA deadenylation-dependent decay > mRNA deadenylation > CCR4-NOT complex

Genes assigned to this bin (5):
TAR369G0440, TAR623G0850, TAR623G1444, TAR633G1817, TAR636G0263
